Pathway: Biosynthesis of unsaturated fatty acids - Methylocystis iwaonis
KEGG pathway miwa01040
Organism: Methylocystis iwaonis (Prokaryotes > Bacteria > Alphaproteobacteria > Methylocystis)
Derived from the reference map by orthology, which does not show that the pathway is active here.
Class: Metabolism > Lipid metabolism

[Reactions]
Palmitoyl-CoA => Hexadecanoic acid. Palmitoyl-CoA + H2O <=> CoA + Hexadecanoic acid (R01274, EC 3.1.2.2, 3.1.2.20, 3.1.2.-). Catalysed by acyl-CoA thioesterase I: SS37A_01950, SS37A_19020; acyl-CoA thioesterase II: tesB (SS37A_15470).
